One subsystem of EMBL GEMs Mangrovibacter phragmitis MP23, a genome-scale metabolic model of Mangrovibacter phragmitis MP23: 14 reactions and 17 genes.
The model file names no subsystems; reactions are grouped by the subsystem or pathway that their identifiers have in BiGG, VMH, KEGG or MetaCyc, so a group may be only a fragment of its pathway.

reaction | equation | compartment | EC | gene rule | PMID
Homoserine O-succinyltransferase | L-Homoserine + Succinyl-CoA -> CoA + O-Succinyl-L-homoserine | cytosol | 2.3.1.46 | WP_064596814.1 | -
O-succinylhomoserine lyase (L-cysteine) | L-Cysteine + O-Succinyl-L-homoserine -> L-Cystathionine + H+ + Succinate | cytosol | 2.5.1.48 | WP_064596124.1 | -
Cystathionine b-lyase | L-Cystathionine + H2O -> L-Homocysteine + Ammonium + Pyruvate | cytosol | 4.4.1.8 | WP_064594208.1 or WP_064596722.1 or WP_064600377.1 | -
Homocysteine S-methyltransferase | S-Adenosyl-L-methionine + L-Homocysteine -> S-Adenosyl-L-homocysteine + H+ + L-Methionine | cytosol | 2.1.1.10 | WP_064599165.1 | -
S-adenosylhomocysteine nucleosidase | S-Adenosyl-L-homocysteine + H2O -> Adenine + S-Ribosyl-L-homocysteine | cytosol | 3.2.2.9 | WP_064598910.1 or WP_064598912.1 | -
S-ribosylhomocysteine cleavage enzyme | S-Ribosyl-L-homocysteine -> 4,5-dihydroxy-2,3-pentanedione + L-Homocysteine | cytosol | 4.4.1.21 | WP_064600876.1 | -
4,5-dihydroxy-2,3-pentanedione cyclization (spontaneous) | 4,5-dihydroxy-2,3-pentanedione -> H2O + 4-hydroxy-5-methyl-3(2H)-furanone | cytosol | - | none (spontaneous) | -
Homocysteine Methyltransferase | L-Homocysteine + S-Methyl-L-methionine -> H+ + 2 L-Methionine | cytosol | 2.1.1.10 | WP_064599165.1 | -
Methionine adenosyltransferase | ATP + H2O + L-Methionine -> S-Adenosyl-L-methionine + Phosphate + Diphosphate | cytosol | 2.5.1.6 | WP_064601255.1 | -
Cytosine 5 methyltransferase | S-Adenosyl-L-methionine + Cytosine <-> S-Adenosyl-L-homocysteine + H+ + 5-Methylcytosine | cytosol | 2.1.1.37 | - | -
Methionine synthase | 5-Methyltetrahydrofolate + L-Homocysteine -> H+ + L-Methionine + 5,6,7,8-Tetrahydrofolate | cytosol | 2.1.1.13 | WP_064596830.1 or WP_064596964.1 | -
METS | 5-Methyltetrahydrofolate + L-Homocysteine -> L-Methionine + 5,6,7,8-Tetrahydrofolate | cytosol | 2.1.1.13 | WP_064596830.1 or WP_064596964.1 | -
L-methionine-S-oxide reductase | L-Methionine Sulfoxide + Reduced thioredoxin -> H2O + L-Methionine + Oxidized thioredoxin | cytosol | 1.8.4.14 | (WP_036115406.1 and WP_064597688.1) or (WP_036115406.1 and WP_064598297.1) or (WP_064596075.1 and WP_064597688.1) or (WP_064596075.1 and WP_064598297.1) | -
L-methionine-R-sulfoxide reductase | L-methionine-R-sulfoxide + Reduced thioredoxin -> H2O + L-Methionine + Oxidized thioredoxin | cytosol | 1.8.4.14 | (WP_036115406.1 and WP_064595760.1) or (WP_064595760.1 and WP_064596075.1) | -

Subsystem: Methionine Metabolism